# SMAD1
Organism: Homo sapiens
Modification: phosphorylation
Evidence: text mining, prediction, high-throughput screens or automatic expansion of pathway diagrams; not curated as such by hand; the effect may be indirect
Protein name: SMAD family member 1

Proteins and sites reported downstream:
SMAD1: Ser206 [REACH; PMID 30854241]